7-cyano-7-deazaguanine biosynthesis in Caulobacter zeae

Class: Purine metabolism. Proteins placed by automatic annotation (unreviewed entries).

Member: 6-carboxytetrahydropterin synthase (EC 4.1.2.50). Genes: SGCZBJ_18235 (A0A2N5D896)
  7,8-dihydroneopterin 3'-triphosphate + H2O = 6-carboxy-5,6,7,8-tetrahydropterin + triphosphate + acetaldehyde + 2 H(+) [RHEA:27966]
Member: 7-carboxy-7-deazaguanine synthase (EC 4.3.99.3). Genes: queE (SGCZBJ_18240, A0A2N5D8I2)
  6-carboxy-5,6,7,8-tetrahydropterin + H(+) = 7-carboxy-7-carbaguanine + NH4(+) [RHEA:27974]
Member: 7-cyano-7-deazaguanine synthase (EC 6.3.4.20). Genes: queC (SGCZBJ_18245, A0A2N5D8A8)
  7-carboxy-7-carbaguanine + NH4(+) + 2 ATP = 7-cyano-7-carbaguanine + 2 AMP + 2 diphosphate + 2 H(+) [RHEA:27982]
